Gut microbiome atlas model msp_0224: Glycolysis / Gluconeogenesis
Organism: Prevotella copri 2 (metagenomic species pangenome msp_0224)
28 reactions.
The model file names no subsystems; reactions are grouped by the subsystem or pathway that their identifiers have in BiGG, VMH, KEGG or MetaCyc, so a group may be only a fragment of its pathway.

1. ATP:oxaloacetate carboxy-lyase (transphosphorylating), EC 4.1.1.49
   ATP + Oxaloacetate + H+ => ADP + CO2 + Phosphoenolpyruvate  (cytosol)

2. ATP:pyruvate O2-phosphotransferase, EC 2.7.1.40
   ADP + Phosphoenolpyruvate => ATP + Pyruvate  (cytosol)

3. pyruvate:thiamin diphosphate acetaldehydetransferase, EC 1.2.4.1, 2.2.1.6, 4.1.1.1
   Pyruvate + TPP + H+ => CO2 + 2-Hydroxyethyl-ThPP  (cytosol)

4. (S)-Lactate:NAD+ oxidoreductase, EC 1.1.1.27
   NADH + Pyruvate + H+ => NAD + L-Lactate  (cytosol)

5. pyruvate:ferredoxin 2-oxidoreductase (CoA-acetylating), EC 1.2.7.1
   CoA + Pyruvate + 2 Oxidizedferredoxin => CO2 + Acetyl-CoA + 2 H+ + 2 Reducedferredoxin  (cytosol)

6. Acetate:CoA ligase (ADP-forming), EC 6.2.1.13
   ATP + CoA + Acetate <=> ADP + Phosphate + Acetyl-CoA  (cytosol)

7. acetyl-CoA:enzyme N6-(dihydrolipoyl)lysine S-acetyltransferase, EC 2.3.1.12
   Acetyl-CoA + Dihydrolipoamide <=> CoA + S-Acetyldihydrolipoamide  (cytosol)

8. 2-Phospho-D-glycerate hydro-lyase, EC 4.2.1.11
   2-Phospho-D-glycerate <=> H2O + Phosphoenolpyruvate  (cytosol)

9. GTP:oxaloacetate carboxy-lyase (transphosphorylating), EC 4.1.1.32
   Oxaloacetate + GTP + H+ => CO2 + GDP + Phosphoenolpyruvate  (cytosol)

10. ITP:oxaloacetate carboxy-lyase (transphosphorylating), EC 4.1.1.32
   Oxaloacetate + H+ + ITP => CO2 + Phosphoenolpyruvate + IDP  (cytosol)

11. Ethanol:NAD+ oxidoreductase, EC 1.1.1.1, 1.1.1.71
   NAD + Ethanol <=> NADH + H+ + Acetaldehyde  (cytosol)

12. Acetaldehyde:NAD+ oxidoreductase, EC 1.2.1.3, 1.2.1.5
   H2O + NAD + Acetaldehyde => NADH + Acetate + 2 H+  (cytosol)

13. Acetate:CoA ligase (AMP-forming), EC 6.2.1.1
   ATP + CoA + Acetate + H+ => PPi + AMP + Acetyl-CoA  (cytosol)

14. Acetaldehyde:NADP+ oxidoreductase, EC 1.2.1.3, 1.2.1.5, 1.2.1.4
   H2O + NADP + Acetaldehyde => NADPH + Acetate + 2 H+  (cytosol)

15. alpha-D-Glucose 1-phosphate 1,6-phosphomutase, EC 5.4.2.2, 5.4.2.5
   Glucose-1-phosphate <=> D-glucose-6-phosphate  (cytosol)

16. alpha-D-Glucose 6-phosphate ketol-isomerase, EC 5.1.3.15, 5.3.1.9
   D-glucose-6-phosphate <=> beta-D-Glucose 6-phosphate  (cytosol)

17. beta-D-Glucose 6-phosphate ketol-isomerase, EC 5.3.1.9
   beta-D-Glucose 6-phosphate <=> D-fructose-6-phosphate  (cytosol)

18. D-Glyceraldehyde-3-phosphate ketol-isomerase, EC 5.3.1.1
   Glyceraldehyde3-phosphate <=> Glycerone-phosphate  (cytosol)

19. D-glyceraldehyde 3-phosphate:NADP+ oxidoreductase, EC 1.2.1.9
   H2O + NADP + Glyceraldehyde3-phosphate => NADPH + 2 H+ + 3-Phosphoglycerate  (cytosol)

20. 2-Phospho-D-glycerate 2,3-phosphomutase, EC 5.4.2.1, 5.4.2.4
   2-Phospho-D-glycerate <=> 3-Phosphoglycerate  (cytosol)

21. D-Glyceraldehyde-3-phosphate:NAD+ oxidoreductase(phosphorylating), EC 1.2.1.12, 1.2.1.13, 1.2.1.59
   NAD + Phosphate + Glyceraldehyde3-phosphate <=> NADH + 1,3-Bisphospho-D-glycerate  (cytosol)

22. ATP:3-phospho-D-glycerate 1-phosphotransferase, EC 2.7.2.3
   ADP + 1,3-Bisphospho-D-glycerate => ATP + H+ + 3-Phosphoglycerate  (cytosol)

23. alpha-D-Glucose 1-epimerase, EC 5.1.3.3
   D-Glucose <=> beta-D-Glucose  (cytosol)

24. ATP:D-glucose 6-phosphotransferase, EC 2.7.1.1, 2.7.1.2
   ATP + beta-D-Glucose => ADP + beta-D-Glucose 6-phosphate  (cytosol)

25. Protein-N(pai)-phosphohistidine:sugar N(pai)-phosphotransferase, EC 2.7.1.69
   H+ + Salicin + Protein N-pros-phosphohistidine => Salicin-6P + Protein histidine  (cytosol)

26. Salicin 6-phosphate glucohydrolase, EC 3.2.1.86
   H2O + Salicin-6P => beta-D-Glucose 6-phosphate + Saligenin  (cytosol)

27. Protein-N(pai)-phosphohistidine:sugar N(pai)-phosphotransferase, EC 2.7.1.69
   H+ + Ursin + Protein N-pros-phosphohistidine => Arbutin-6P + Protein histidine  (cytosol)

28. Arbutin 6-phosphate glucohydrolase, EC 3.2.1.86
   H2O + Arbutin-6P => Quinol + beta-D-Glucose 6-phosphate  (cytosol)